Glycerol degradation via glycerol kinase pathway in Tropicimonas sediminicola

Class: Polyol metabolism. Proteins placed by automatic annotation (unreviewed entries).

Sub-pathway: sn-glycerol 3-phosphate from glycerol
Step 1 of 1: glycerol kinase (EC 2.7.1.30). Genes: glpK (SAMN05421757_105269, A0A239JGF6)
  glycerol + ATP = sn-glycerol 3-phosphate + ADP + H(+) [RHEA:21644]
